Pathway: Arginine and proline metabolism - Bradyrhizobium japonicum E109
KEGG pathway bjp00330
Organism: Bradyrhizobium japonicum E109 (Prokaryotes > Bacteria > Alphaproteobacteria > Bradyrhizobium)
Projected from a reference pathway through KEGG orthologs, so not all of it need apply to this organism.
Class: Metabolism > Amino acid metabolism

## Proline biosynthesis, glutamate => proline (module M00015, complete in this genome)
1. L-Glutamate => L-Glutamyl 5-phosphate. ATP + L-Glutamate <=> ADP + L-Glutamyl 5-phosphate (R00239, EC 2.7.2.11). Catalysed by glutamate 5-kinase: RN69_01900.
2. L-Glutamyl 5-phosphate => L-Glutamate 5-semialdehyde. L-Glutamate 5-semialdehyde + Orthophosphate + NADP+ <=> L-Glutamyl 5-phosphate + NADPH + H+ (R03313, EC 1.2.1.41). Catalysed by glutamate-5-semialdehyde dehydrogenase: proA (RN69_01905).
3. L-Glutamate 5-semialdehyde <=> (S)-1-Pyrroline-5-carboxylate. L-Glutamate 5-semialdehyde <=> (S)-1-Pyrroline-5-carboxylate + H2O (R03314). Non-enzymatic.
4. (S)-1-Pyrroline-5-carboxylate <=> L-Proline. L-Proline + NADP+ <=> (S)-1-Pyrroline-5-carboxylate + NADPH + H+ (R01251, EC 1.5.1.2). Catalysed by pyrroline-5-carboxylate reductase: RN69_09065.

## Polyamine biosynthesis, arginine => ornithine => putrescine (module M00134, complete in this genome)
1. L-Arginine => L-Ornithine. L-Arginine + H2O <=> L-Ornithine + Urea (R00551, EC 3.5.3.1). Catalysed by arginase: RN69_17365.
2. L-Ornithine => Putrescine. L-Ornithine <=> Putrescine + CO2 (R00670, EC 4.1.1.17). Catalysed by ornithine decarboxylase: RN69_31895, RN69_07995.

## Proline degradation, proline => glutamate (module M00970, complete in this genome)
1. L-Proline => (S)-1-Pyrroline-5-carboxylate. L-Proline + Quinone <=> (S)-1-Pyrroline-5-carboxylate + Hydroquinone (R01253, EC 1.5.5.2). Catalysed by RHH-type transcriptional regulator, proline utilization regulon repressor / proline dehydrogenase / delta 1-pyrroline-5-carboxylate dehydrogenase: RN69_10415.
2. (S)-1-Pyrroline-5-carboxylate <=> L-Glutamate 5-semialdehyde. L-Glutamate 5-semialdehyde <=> (S)-1-Pyrroline-5-carboxylate + H2O (R03314). Non-enzymatic.
3. L-Glutamate 5-semialdehyde => L-Glutamate. L-Glutamate 5-semialdehyde + NADP+ + H2O <=> L-Glutamate + NADPH + H+ (R13148, EC 1.2.1.88). Catalysed by RHH-type transcriptional regulator, proline utilization regulon repressor / proline dehydrogenase / delta 1-pyrroline-5-carboxylate dehydrogenase: RN69_10415.

## Proline metabolism (module M00972, partly present)
1. L-Ornithine <=> L-Glutamate 5-semialdehyde. L-Ornithine + 2-Oxoglutarate <=> L-Glutamate 5-semialdehyde + L-Glutamate (R00667, EC 2.6.1.13). Catalysed by ornithine--oxo-acid transaminase: rocD (RN69_33550), RN69_32765.
2. L-Glutamate 5-semialdehyde <=> (S)-1-Pyrroline-5-carboxylate. L-Glutamate 5-semialdehyde <=> (S)-1-Pyrroline-5-carboxylate + H2O (R03314). Non-enzymatic.
3. (S)-1-Pyrroline-5-carboxylate <=> L-Proline. L-Proline + NAD+ <=> (S)-1-Pyrroline-5-carboxylate + NADH + H+ (R01248, EC 1.5.1.2). Catalysed by pyrroline-5-carboxylate reductase: RN69_09065. Alternatively: Reaction R01251 (RN69_09065), as in step 4 of module M00015.
4. L-Proline => (S)-1-Pyrroline-5-carboxylate. Reaction R01253 (RN69_10415), as in step 1 of module M00970.

## GABA biosynthesis, eukaryotes, putrescine => GABA (module M00135, partly present)
1. Putrescine => N-Acetylputrescine. Reaction R01156. No gene is listed for this step.
2. N-Acetylputrescine => N4-Acetylaminobutanal. N-Acetylputrescine + H2O + Oxygen <=> N4-Acetylaminobutanal + Ammonia + Hydrogen peroxide (R04025, EC 1.4.3.4). Catalysed by monoamine oxidase: RN69_02490, RN69_08215.
3. N4-Acetylaminobutanal => 4-Acetamidobutanoate. N4-Acetylaminobutanal + NAD+ + H2O <=> 4-Acetamidobutanoate + NADH + H+ (R05050, EC 1.2.1.3). Catalysed by aldehyde dehydrogenase (NAD+): RN69_08340, RN69_29485, RN69_19165, RN69_33705.
4. 4-Acetamidobutanoate => 4-Aminobutanoate. Reaction R01987. No gene is listed for this step.

## Further reactions
  Agmatine => Putrescine. Agmatine + H2O <=> Putrescine + Urea (R01157, EC 3.5.3.11). Catalysed by agmatinase: RN69_15285.
  gamma-L-Glutamylputrescine => gamma-Glutamyl-gamma-aminobutyraldehyde. gamma-L-Glutamylputrescine + H2O + Oxygen <=> gamma-Glutamyl-gamma-aminobutyraldehyde + Ammonia + Hydrogen peroxide (R07415, EC 1.4.3.-). Catalysed by gamma-glutamylputrescine oxidase: RN69_12550.
  4-Guanidinobutanamide => 4-Guanidinobutanoate. 4-Guanidinobutanamide + H2O <=> 4-Guanidinobutanoate + Ammonia (R03180, EC 3.5.1.4). Catalysed by amidase: RN69_01010, RN69_01255, RN69_19095, RN69_23860, RN69_28915, RN69_13105, RN69_19135, RN69_41450, RN69_31585, RN69_33240, amiE (RN69_04850), RN69_10310, RN69_19100, RN69_41190.
  Octopine => L-Arginine. Octopine + H2O + Acceptor <=> L-Arginine + Pyruvate + Reduced acceptor (R12707). Catalysed by octopine oxidase subunit A: RN69_10830.
  4-Aminobutyraldehyde => 4-Aminobutanoate. 4-Aminobutyraldehyde + NADP+ + H2O <=> 4-Aminobutanoate + NADPH + H+ (R01986, EC 1.2.1.3). Catalysed by aldehyde dehydrogenase (NAD+): RN69_08340, RN69_29485, RN69_19165, RN69_33705.
  4-Aminobutyraldehyde => 4-Aminobutanoate. 4-Aminobutyraldehyde + NAD+ + H2O <=> 4-Aminobutanoate + NADH + H+ (R02549, EC 1.2.1.3). Catalysed by aldehyde dehydrogenase (NAD+): RN69_08340, RN69_29485, RN69_19165, RN69_33705.
  Creatinine <=> Creatine. Creatinine + H2O <=> Creatine (R01884, EC 3.5.2.10). Catalysed by creatinine amidohydrolase: RN69_00465.
  Creatinine => N-Methylhydantoin. Creatinine + H2O <=> N-Methylhydantoin + Ammonia (R02922, EC 3.5.4.21). Catalysed by cytosine/creatinine deaminase: RN69_29110; cytosine/creatinine deaminase: RN69_24045.
  N-Methylhydantoin <=> N-Carbamoylsarcosine. ATP + N-Methylhydantoin + 2 H2O <=> ADP + Orthophosphate + N-Carbamoylsarcosine (R03187, EC 3.5.2.14). Catalysed by N-methylhydantoinase A: RN69_10880, RN69_31340; N-methylhydantoinase B: RN69_10885, RN69_31335.
  L-Glutamate 5-semialdehyde => L-Glutamate. L-Glutamate 5-semialdehyde + NAD+ + H2O <=> L-Glutamate + NADH + H+ (R00245, EC 1.2.1.88). Catalysed by RHH-type transcriptional regulator, proline utilization regulon repressor / proline dehydrogenase / delta 1-pyrroline-5-carboxylate dehydrogenase: RN69_10415.
  (S)-1-Pyrroline-5-carboxylate => L-Glutamate. (S)-1-Pyrroline-5-carboxylate + NAD+ + 2 H2O <=> L-Glutamate + NADH + H+ (R00707, EC 1.2.1.88). Catalysed by RHH-type transcriptional regulator, proline utilization regulon repressor / proline dehydrogenase / delta 1-pyrroline-5-carboxylate dehydrogenase: RN69_10415.
  L-1-Pyrroline-3-hydroxy-5-carboxylate => Hydroxyproline. Hydroxyproline + NAD+ <=> L-1-Pyrroline-3-hydroxy-5-carboxylate + NADH + H+ (R03291, EC 1.5.1.2). Catalysed by pyrroline-5-carboxylate reductase: RN69_09065.
  L-1-Pyrroline-3-hydroxy-5-carboxylate => Hydroxyproline. Hydroxyproline + NADP+ <=> L-1-Pyrroline-3-hydroxy-5-carboxylate + NADPH + H+ (R03293, EC 1.5.1.2). Catalysed by pyrroline-5-carboxylate reductase: RN69_09065.
  L-4-Hydroxyglutamate semialdehyde => L-erythro-4-Hydroxyglutamate. L-erythro-4-Hydroxyglutamate + NADH + H+ <=> L-4-Hydroxyglutamate semialdehyde + NAD+ + H2O (R05051, EC 1.2.1.88). Catalysed by RHH-type transcriptional regulator, proline utilization regulon repressor / proline dehydrogenase / delta 1-pyrroline-5-carboxylate dehydrogenase: RN69_10415.
  L-erythro-4-Hydroxyglutamate => (4R)-4-Hydroxy-2-oxoglutarate. L-erythro-4-Hydroxyglutamate + 2-Oxoglutarate <=> (4R)-4-Hydroxy-2-oxoglutarate + L-Glutamate (R05052, EC 2.6.1.1). Catalysed by aspartate aminotransferase: RN69_12650, RN69_09310.
  L-erythro-4-Hydroxyglutamate => (4R)-4-Hydroxy-2-oxoglutarate. D-Aspartate + (4R)-4-Hydroxy-2-oxoglutarate <=> Oxaloacetate + L-erythro-4-Hydroxyglutamate (R05053, EC 2.6.1.21). Catalysed by D-alanine transaminase: RN69_08395.
  L-1-Pyrroline-3-hydroxy-5-carboxylate => L-erythro-4-Hydroxyglutamate. L-1-Pyrroline-3-hydroxy-5-carboxylate + NAD+ + 2 H2O <=> L-erythro-4-Hydroxyglutamate + NADH + H+ (R04444, EC 1.2.1.88). Catalysed by RHH-type transcriptional regulator, proline utilization regulon repressor / proline dehydrogenase / delta 1-pyrroline-5-carboxylate dehydrogenase: RN69_10415.
  L-1-Pyrroline-3-hydroxy-5-carboxylate => L-erythro-4-Hydroxyglutamate. L-1-Pyrroline-3-hydroxy-5-carboxylate + NADP+ + 2 H2O <=> L-erythro-4-Hydroxyglutamate + NADPH + H+ (R04445, EC 1.2.1.88). Catalysed by RHH-type transcriptional regulator, proline utilization regulon repressor / proline dehydrogenase / delta 1-pyrroline-5-carboxylate dehydrogenase: RN69_10415.
  D-Proline => 1-Pyrroline-2-carboxylate. D-Proline + Oxygen <=> 1-Pyrroline-2-carboxylate + Hydrogen peroxide (R02894, EC 1.4.3.3). Catalysed by D-amino-acid oxidase: RN69_38465.
  Peptide => L-Proline. Peptide + H2O <=> L-Proline + Peptide (R00135, EC 3.4.11.5). Catalysed by proline iminopeptidase: RN69_01760, RN69_13070.

## Modules complete in this genome
  Polyamine biosynthesis, arginine => ornithine => putrescine (M00134)
  Proline biosynthesis, glutamate => proline (M00015)
  Proline degradation, proline => glutamate (M00970)
